Biotin metabolism in Photobacterium leiognathi subsp mandapamensis svers11
Subsystem of AGORA2 Photobacterium leiognathi subsp mandapamensis svers11, a genome-scale metabolic model of Photobacterium leiognathi subsp mandapamensis svers11, version 2.01. It holds 7 reactions and 8 genes.
Reactions are grouped by the subsystem they have in other AGORA2 strains.

reaction | equation | compartment | EC | gene rule | PMID
8-amino-7-oxononanoate synthase | L-alanine + H+ + Pimeloyl-CoA <-> 8-Amino-7-oxononanoate + CO2 + CoA | cytoplasm | 2.3.1.47 | Photobacterium_leiognathi_subsp_mandapamensis_svers11__.RAST.CDS.827 | -
adenosylmethionine-8-amino-7-oxononanoate transaminase | 8-Amino-7-oxononanoate + S-Adenosyl-L-methionine <-> S-Adenosyl-4-methylthio-2-oxobutanoate + 7,8-Diaminononanoate | cytoplasm | 2.6.1.62 | Photobacterium_leiognathi_subsp_mandapamensis_svers11__.RAST.CDS.825 | -
dethiobiotin synthase | ATP + CO2 + 7,8-Diaminononanoate -> ADP + Dethiobiotin + 3 H+ + phosphate | cytoplasm | 6.3.3.3 | Photobacterium_leiognathi_subsp_mandapamensis_svers11__.RAST.CDS.829 | -
Biotin synthase | S-Adenosyl-L-methionine + Dethiobiotin + Sulfur -> Biotin + 5-Deoxyadenosine + H+ + L-methionine | cytoplasm | 2.8.1.6 | Photobacterium_leiognathi_subsp_mandapamensis_svers11__.RAST.CDS.826 | -
Biotin sulfoxide reductase | d-biotin d-sulfoxide + H+ + NADH -> Biotin + H2O + NAD+ | cytoplasm | 1.-.-.- | Photobacterium_leiognathi_subsp_mandapamensis_svers11__.RAST.CDS.1450 | -
Biotin sulfoxide reductase | d-biotin d-sulfoxide + H+ + NADPH -> Biotin + H2O + NADP+ | cytoplasm | 1.-.-.- | Photobacterium_leiognathi_subsp_mandapamensis_svers11__.RAST.CDS.1450 | -
biotin-carboxyl-carrier-protein:carbon-dioxide ligase (ADP-forming) | Holocarboxylase (biotin covalent bound to Lys residue of apoC) + ATP + Bicarbonate -> ADP + Carboxybiotin-carboxyl-carrier protein + H+ + phosphate | cytoplasm | - | Photobacterium_leiognathi_subsp_mandapamensis_svers11__.RAST.CDS.4010 and Photobacterium_leiognathi_subsp_mandapamensis_svers11__.RAST.CDS.4048 and Photobacterium_leiognathi_subsp_mandapamensis_svers11__.RAST.CDS.4049 and unknown gene | -

Genes: Photobacterium_leiognathi_subsp_mandapamensis_svers11__.RAST.CDS.825, Photobacterium_leiognathi_subsp_mandapamensis_svers11__.RAST.CDS.827, Photobacterium_leiognathi_subsp_mandapamensis_svers11__.RAST.CDS.1450, Photobacterium_leiognathi_subsp_mandapamensis_svers11__.RAST.CDS.4010, Photobacterium_leiognathi_subsp_mandapamensis_svers11__.RAST.CDS.4048, Photobacterium_leiognathi_subsp_mandapamensis_svers11__.RAST.CDS.4049, Photobacterium_leiognathi_subsp_mandapamensis_svers11__.RAST.CDS.826, Photobacterium_leiognathi_subsp_mandapamensis_svers11__.RAST.CDS.829